Urea cycle in Lobosporangium transversale

Class: Nitrogen metabolism. Proteins placed by automatic annotation (unreviewed entries).

Other members. Genes: BCR41DRAFT_364671 (A0A1Y2G6B8)
